Valine, leucine and isoleucine degradation - Hypericibacter adhaerens
KEGG pathway hadh00280
Organism: Hypericibacter adhaerens (Prokaryotes > Bacteria > Alphaproteobacteria > Hypericibacter)
Projected from a reference pathway through KEGG orthologs, so not all of it need apply to this organism.
Class: Metabolism > Amino acid metabolism

[Propanoyl-CoA metabolism, propanoyl-CoA => succinyl-CoA (module M00741, complete in this genome)]
Step 1: Propanoyl-CoA => (S)-Methylmalonyl-CoA. ATP + Propanoyl-CoA + HCO3- <=> ADP + Orthophosphate + (S)-Methylmalonyl-CoA (R01859, EC 6.4.1.3). Catalysed by propionyl-CoA carboxylase alpha subunit: pccA (FRZ61_18470); propionyl-CoA carboxylase beta subunit: FRZ61_18450.
Step 2: (S)-Methylmalonyl-CoA <=> (R)-Methylmalonyl-CoA. (R)-Methylmalonyl-CoA <=> (S)-Methylmalonyl-CoA (R02765, EC 5.1.99.1). Catalysed by methylmalonyl-CoA/ethylmalonyl-CoA epimerase: FRZ61_22820.
Step 3: (R)-Methylmalonyl-CoA <=> Succinyl-CoA (R00833, EC 5.4.99.2). Catalysed by methylmalonyl-CoA mutase: mcmA (FRZ61_42810).

[Leucine degradation, leucine => acetoacetate + acetyl-CoA (module M00036, partly present)]
Step 1: L-Leucine <=> 4-Methyl-2-oxopentanoate. L-Leucine + 2-Oxoglutarate <=> 4-Methyl-2-oxopentanoate + L-Glutamate (R01090, EC 2.6.1.42). Catalysed by branched-chain amino acid aminotransferase: FRZ61_09650, FRZ61_28230, FRZ61_40370, FRZ61_42890.
Step 2: 4-Methyl-2-oxopentanoate + Enzyme N6-(lipoyl)lysine => [Dihydrolipoyllysine-residue (2-methylpropanoyl)transferase] S-(3-methylbutanoyl)dihydrolipoyllysine. 4-Methyl-2-oxopentanoate + Thiamin diphosphate <=> 3-Methyl-1-hydroxybutyl-ThPP + CO2 (R07601, EC 1.2.4.4). Catalysed by 2-oxoisovalerate dehydrogenase E1 component: bkdA (FRZ61_41140). Then: 3-Methyl-1-hydroxybutyl-ThPP + Enzyme N6-(lipoyl)lysine <=> [Dihydrolipoyllysine-residue (2-methylpropanoyl)transferase] S-(3-methylbutanoyl)dihydrolipoyllysine + Thiamin diphosphate (R07602, EC 1.2.4.4). Catalysed by 2-oxoisovalerate dehydrogenase E1 component: bkdA.
Step 3: [Dihydrolipoyllysine-residue (2-methylpropanoyl)transferase] S-(3-methylbutanoyl)dihydrolipoyllysine => 3-Methylbutanoyl-CoA + Enzyme N6-(dihydrolipoyl)lysine. Reaction R04097. No gene is listed for this step.
Step 4: Enzyme N6-(dihydrolipoyl)lysine => Enzyme N6-(lipoyl)lysine. Enzyme N6-(dihydrolipoyl)lysine + NAD+ <=> Enzyme N6-(lipoyl)lysine + NADH + H+ (R07618, EC 1.8.1.4). Catalysed by dihydrolipoyl dehydrogenase: FRZ61_21880, FRZ61_47020.
Step 5: From the product of step 3: 3-Methylbutanoyl-CoA => 3-Methylcrotonyl-CoA. 3-Methylbutanoyl-CoA + FAD <=> 3-Methylcrotonyl-CoA + FADH2 (R04095, EC 1.3.8.4, 1.3.8.7). Catalysed by acyl-CoA dehydrogenase: FRZ61_08600, FRZ61_17670, FRZ61_19900, FRZ61_23660, FRZ61_23700, FRZ61_34140, caiA (FRZ61_40770); isovaleryl-CoA dehydrogenase: FRZ61_18530.
Step 6: 3-Methylcrotonyl-CoA => 3-Methylglutaconyl-CoA. ATP + 3-Methylcrotonyl-CoA + HCO3- <=> ADP + Orthophosphate + 3-Methylglutaconyl-CoA (R04138, EC 6.4.1.4). Catalysed by 3-methylcrotonyl-CoA carboxylase alpha subunit: accC (FRZ61_06660); 3-methylcrotonyl-CoA carboxylase beta subunit: mccB (FRZ61_18580).
Step 7: 3-Methylglutaconyl-CoA <=> (S)-3-Hydroxy-3-methylglutaryl-CoA. (S)-3-Hydroxy-3-methylglutaryl-CoA <=> 3-Methylglutaconyl-CoA + H2O (R02085, EC 4.2.1.18). Catalysed by methylglutaconyl-CoA hydratase: FRZ61_18590.
Step 8: (S)-3-Hydroxy-3-methylglutaryl-CoA => Acetoacetate. (S)-3-Hydroxy-3-methylglutaryl-CoA <=> Acetyl-CoA + Acetoacetate (R01360, EC 4.1.3.4). Catalysed by hydroxymethylglutaryl-CoA lyase: liuE (FRZ61_18600).

[Further reactions]
* 3-Methyl-2-oxobutanoic acid + Thiamin diphosphate => 2-Methyl-1-hydroxypropyl-ThPP. 3-Methyl-2-oxobutanoic acid + Thiamin diphosphate <=> 2-Methyl-1-hydroxypropyl-ThPP + CO2 (R07599, EC 1.2.4.4). Catalysed by 2-oxoisovalerate dehydrogenase E1 component: bkdA.
* 2-Methyl-1-hydroxypropyl-ThPP + Enzyme N6-(lipoyl)lysine <=> [Dihydrolipoyllysine-residue (2-methylpropanoyl)transferase] S-(2-methylpropanoyl)dihydrolipoyllysine + Thiamin diphosphate (R07600, EC 1.2.4.4). Catalysed by 2-oxoisovalerate dehydrogenase E1 component: bkdA.
* (S)-3-Methyl-2-oxopentanoic acid + Thiamin diphosphate => 2-Methyl-1-hydroxybutyl-ThPP. (S)-3-Methyl-2-oxopentanoic acid + Thiamin diphosphate <=> 2-Methyl-1-hydroxybutyl-ThPP + CO2 (R07603, EC 1.2.4.4). Catalysed by 2-oxoisovalerate dehydrogenase E1 component: bkdA.
* Enzyme N6-(lipoyl)lysine + 2-Methyl-1-hydroxybutyl-ThPP => [Dihydrolipoyllysine-residue (2-methylpropanoyl)transferase] S-(2-methylbutanoyl)dihydrolipoyllysine + Thiamin diphosphate. 2-Methyl-1-hydroxybutyl-ThPP + Enzyme N6-(lipoyl)lysine <=> [Dihydrolipoyllysine-residue (2-methylpropanoyl)transferase] S-(2-methylbutanoyl)dihydrolipoyllysine + Thiamin diphosphate (R07604, EC 1.2.4.4). Catalysed by 2-oxoisovalerate dehydrogenase E1 component: bkdA.
* (S)-2-Methylbutanoyl-CoA => 2-Methylbut-2-enoyl-CoA. (S)-2-Methylbutanoyl-CoA + Acceptor <=> 2-Methylbut-2-enoyl-CoA + Reduced acceptor (R03172, EC 1.3.8.7). Catalysed by acyl-CoA dehydrogenase: FRZ61_08600, FRZ61_17670, FRZ61_19900, FRZ61_23660, FRZ61_23700, FRZ61_34140, caiA.
* 2-Methylbut-2-enoyl-CoA => (2S,3S)-3-Hydroxy-2-methylbutanoyl-CoA. (2S,3S)-3-Hydroxy-2-methylbutanoyl-CoA <=> 2-Methylbut-2-enoyl-CoA + H2O (R04204, EC 4.2.1.17). Catalysed by enoyl-CoA hydratase: FRZ61_52780.
* 2-Methylacetoacetyl-CoA => Propanoyl-CoA + Acetyl-CoA. Propanoyl-CoA + Acetyl-CoA <=> CoA + 2-Methylacetoacetyl-CoA (R00927, EC 2.3.1.16). Catalysed by acetyl-CoA acyltransferase: FRZ61_47730.
* Acetyl-CoA <=> Acetoacetyl-CoA. 2 Acetyl-CoA <=> CoA + Acetoacetyl-CoA (R00238, EC 2.3.1.16, 2.3.1.9). Catalysed by acetyl-CoA C-acetyltransferase: thlA (FRZ61_06310), FRZ61_17720, yfcY (FRZ61_40530), atoB (FRZ61_44710), FRZ61_51360; acetyl-CoA acyltransferase: FRZ61_47730.
* 2-Methylpropanoyl-CoA => 2-Methylprop-2-enoyl-CoA. 2-Methylpropanoyl-CoA + Acceptor <=> 2-Methylprop-2-enoyl-CoA + Reduced acceptor (R02661, EC 1.3.8.7). Catalysed by acyl-CoA dehydrogenase: FRZ61_08600, FRZ61_17670, FRZ61_19900, FRZ61_23660, FRZ61_23700, FRZ61_34140, caiA.
* 2-Methylprop-2-enoyl-CoA => (S)-3-Hydroxyisobutyryl-CoA. 2-Methylprop-2-enoyl-CoA + H2O <=> (S)-3-Hydroxyisobutyryl-CoA (R04224, EC 4.2.1.17). Catalysed by enoyl-CoA hydratase: FRZ61_52780.
* (S)-3-Hydroxyisobutyrate <=> (S)-Methylmalonate semialdehyde. (S)-3-Hydroxyisobutyrate + NAD+ <=> (S)-Methylmalonate semialdehyde + NADH + H+ (R05066, EC 1.1.1.31). Catalysed by 3-hydroxyisobutyrate dehydrogenase: FRZ61_03230, FRZ61_08630, FRZ61_29800, FRZ61_32720.
* (S)-Methylmalonate semialdehyde => Methylmalonate. (S)-Methylmalonate semialdehyde + NAD+ + H2O <=> Methylmalonate + NADH + H+ (R03869, EC 1.2.1.3). Catalysed by aldehyde dehydrogenase (NAD+): FRZ61_06350, FRZ61_06360, FRZ61_08620.
* Methylmalonate => (R)-Methylmalonyl-CoA. Methylmalonate + CoA + ATP <=> (R)-Methylmalonyl-CoA + AMP + Diphosphate (R03383, EC 6.2.1.-). Catalysed by malonyl-CoA/methylmalonyl-CoA synthetase: FRZ61_44940.
* 3-Methylcrotonyl-CoA <=> 3-Hydroxyisovaleryl-CoA. 3-Hydroxyisovaleryl-CoA <=> 3-Methylcrotonyl-CoA + H2O (R04137, EC 4.2.1.17). Catalysed by enoyl-CoA hydratase: FRZ61_52780.
* Acetoacetate => Acetoacetyl-CoA. ATP + Acetoacetate + CoA <=> AMP + Diphosphate + Acetoacetyl-CoA (R01357, EC 6.2.1.16). Catalysed by acetoacetyl-CoA synthetase: FRZ61_49200.
* L-Valine <=> 3-Methyl-2-oxobutanoic acid. L-Valine + 2-Oxoglutarate <=> 3-Methyl-2-oxobutanoic acid + L-Glutamate (R01214, EC 2.6.1.42). Catalysed by branched-chain amino acid aminotransferase: FRZ61_09650, FRZ61_28230, FRZ61_40370, FRZ61_42890.
* 2-Methyl-3-oxopropanoate => Propanoyl-CoA. 2-Methyl-3-oxopropanoate + CoA + NAD+ <=> Propanoyl-CoA + CO2 + NADH + H+ (R00922, EC 1.2.1.27). Catalysed by malonate-semialdehyde dehydrogenase (acetylating) / methylmalonate-semialdehyde dehydrogenase: mmsA (FRZ61_12860).
* L-Isoleucine <=> (S)-3-Methyl-2-oxopentanoic acid. L-Isoleucine + 2-Oxoglutarate <=> (S)-3-Methyl-2-oxopentanoic acid + L-Glutamate (R02199, EC 2.6.1.42). Catalysed by branched-chain amino acid aminotransferase: FRZ61_09650, FRZ61_28230, FRZ61_40370, FRZ61_42890.
* L-3-Aminoisobutanoate <=> (S)-Methylmalonate semialdehyde. L-Alanine + (S)-Methylmalonate semialdehyde <=> Pyruvate + L-3-Aminoisobutanoate (R04187, EC 2.6.1.18). Catalysed by beta-alanine--pyruvate transaminase: FRZ61_11910, FRZ61_17890.

[Modules complete in this genome]
* Propanoyl-CoA metabolism, propanoyl-CoA => succinyl-CoA (M00741)
